Tetrahydrofolate biosynthesis in Asticcacaulis excentricus CB 48

Class: Cofactor biosynthesis. Proteins placed by automatic annotation (unreviewed entries).

Sub-pathway: 2-amino-4-hydroxy-6-hydroxymethyl-7,8-dihydropteridine diphosphate from 7,8-dihydroneopterin triphosphate
Step 3 of 4: dihydroneopterin aldolase (EC 4.1.2.25). Genes: Astex_0676 (E8RRP1)
  7,8-dihydroneopterin = 6-hydroxymethyl-7,8-dihydropterin + glycolaldehyde [RHEA:10540]

Sub-pathway: 7,8-dihydrofolate from 2-amino-4-hydroxy-6-hydroxymethyl-7,8-dihydropteridine diphosphate and 4-aminobenzoate
Step 1 of 2: dihydropteroate synthase (EC 2.5.1.15). Genes: Astex_1779 (E8RRK0)
  (7,8-dihydropterin-6-yl)methyl diphosphate + 4-aminobenzoate = 7,8-dihydropteroate + diphosphate [RHEA:19949]
Step 2 of 2: tetrahydrofolate synthase (EC 6.3.2.17). Genes: Astex_2356 (E8RNB0)
  (6S)-5,6,7,8-tetrahydrofolyl-(gamma-L-Glu)(n) + L-glutamate + ATP = (6S)-5,6,7,8-tetrahydrofolyl-(gamma-L-Glu)(n+1) + ADP + phosphate + H(+) [RHEA:10580]

Sub-pathway: 5,6,7,8-tetrahydrofolate from 7,8-dihydrofolate
Step 1 of 1: dihydrofolate reductase (EC 1.5.1.3). Genes: Astex_1733 (E8RRF4)
  (6S)-5,6,7,8-tetrahydrofolate + NADP(+) = 7,8-dihydrofolate + NADPH + H(+) [RHEA:15009]

Not placed at a step:
Other members. Genes: Astex_2969 (E8RSY5)
